MapMan bin: Photosynthesis > calvin cycle > glyceraldehyde 3-phosphate dehydrogenase
Species: Brachypodium distachyon
Database: MapMan bin assignment (PLAZA 5.0)
Identifier: 1.2.3
Parent bin: Photosynthesis > calvin cycle

Genes assigned to this bin (2):
- LOC100829538 (glyceraldehyde-3-phosphate dehydrogenase B, chloroplastic)
- LOC100846055 (glyceraldehyde-3-phosphate dehydrogenase A, chloroplastic)
